Organism: Vibrio sinaloensis DSM 21326. Proteins placed by automatic annotation (unreviewed entries).

Sub-pathway: KDO(2)-lipid A from CMP-3-deoxy-D-manno-octulosonate and lipid IV(A)
Step 3 of 4: Kdo2-lipid IVA acyltransferase (EC 2.3.1.241). Genes: lpxL (VISI1226_16668, E8M540)
  an alpha-Kdo-(2->4)-alpha-Kdo-(2->6)-lipid IVA + a fatty acyl-[ACP] = an alpha-Kdo-(2->4)-alpha-Kdo-(2->6)-(acyl)-lipid IVA + holo-[ACP] [RHEA:69396]
Step 4 of 4: acyl-Kdo2-lipid IVA acyltransferase (EC 2.3.1.243). Genes: lpxM (VISI1226_16798, E8M566)
  an alpha-Kdo-(2->4)-alpha-Kdo-(2->6)-(acyl)-lipid IVA + a fatty acyl-[ACP] = an alpha-Kdo-(2->4)-alpha-Kdo-(2->6)-lipid A + holo-[ACP] [RHEA:69400]

Not placed at a step:
Other members. Genes: acpP (VISI1226_21369, E8MBJ4)

Pathway: KDO(2)-lipid A biosynthesis (glycolipid biosynthesis) in Vibrio sinaloensis DSM 21326.
